Methionine biosynthesis in Lactococcus lactis sub lactis Il1403

Genome GCF_000006865.1 (Bacilli); 6 of 10 orthologous groups present.

- ThrA, Homoserine dehydrogenase (COG0460; EC 1.1.1.3): L_RS06075 (WP_003132116.1, 428 aa)
- MetA, Homoserine O-succinyltransferase (COG1897; EC 2.3.1.46): L_RS10050 (WP_004254910.1, 321 aa)
- MetC, Cystathionine gamma-synthase (COG0626; EC 2.5.1.48): L_RS04145 (WP_010905558.1, 380 aa), L_RS10045 (WP_010906196.1, 362 aa)
- MET17, O-acetylhomoserine sulfhydrylase (COG2873; EC 2.5.1.49): L_RS00430 (WP_010905088.1, 426 aa)
- MetE, Methionine synthase II (cobalamin-independent) (COG0620; EC 2.1.1.14): L_RS03825 (WP_003129660.1, 369 aa), L_RS06580 (WP_010905853.1, 757 aa)
- MetK, S-adenosylmethionine synthetase (COG0192; EC 2.5.1.6): L_RS09905 (WP_010906191.1, 399 aa)
Not found in this genome: MET2 (COG2021), MetH1 (COG0646), MetH2 (COG1410), MetK2 (COG1812)
